# Pbr019133.1 targets

Organism: Pyrus bretschneideri
Source: PlantRegMap
Method: promoter motif matches that lie in conserved elements or pass the FunTFBS conservation filter

Targets with a functional binding site (FunTFBS) (2):
Pbr032409.2, Pbr023831.1

Targets with a motif in a conserved element (14):
Pbr017813.1, Pbr026761.1, Pbr004139.1, Pbr012754.1, Pbr038203.1, Pbr017944.1, Pbr004921.1, Pbr017536.1, Pbr024440.1, Pbr038634.1, Pbr006381.1, Pbr030410.1, Pbr040324.1, Pbr016132.1
